Sulfur metabolism - Chitinophaga pollutisoli
KEGG pathway cpol00920
Organism: Chitinophaga pollutisoli (Prokaryotes > Bacteria > Bacteroidota > Chitinophaga)
The steps and any description are KEGG's general ones. This genome's genes are matched to them by orthology.
Only part of this genome's gene assignments is listed here.
Class: Metabolism > Energy metabolism

Assimilatory sulfate reduction, sulfate => H2S (module M00176, complete in this genome):
1. Sulfate <=> Adenylyl sulfate. ATP + Sulfate <=> Diphosphate + Adenylyl sulfate (R00529, EC 2.7.7.4). Catalysed by sulfate adenylyltransferase subunit 1: WJU16_06815; sulfate adenylyltransferase subunit 2: cysD (WJU16_06810).
2. Adenylyl sulfate => 3'-Phosphoadenylyl sulfate. Reaction R00509.
3. 3'-Phosphoadenylyl sulfate => Sulfite. Thioredoxin + 3'-Phosphoadenylyl sulfate <=> Thioredoxin disulfide + Sulfite + Adenosine 3',5'-bisphosphate (R02021, EC 1.8.4.8). Catalysed by phosphoadenosine phosphosulfate reductase: WJU16_06805.
4. Sulfite <=> Hydrogen sulfide. Reaction R00858 or R00859.

Further reactions:
* L-Homoserine => O-Succinyl-L-homoserine. Succinyl-CoA + L-Homoserine <=> CoA + O-Succinyl-L-homoserine (R01777, EC 2.3.1.46). Catalysed by homoserine O-acetyltransferase/O-succinyltransferase: metX (WJU16_00125).

Modules complete in this genome:
* Assimilatory sulfate reduction, sulfate => H2S (M00176)
